A KEGG organism pathway
Organism: Aeromicrobium erythreum (Prokaryotes > Bacteria > Actinomycetota > Aeromicrobium)
Derived from the reference map by orthology, which does not show that the pathway is active here.

[Reactions]
* (3S,6R)-6-Isopropenyl-3-methyl-2-oxo-oxepanone => (5R)-6-Hydroxy-5-isopropenyl-2-methylhexanoate. (3S,6R)-6-Isopropenyl-3-methyl-2-oxo-oxepanone + H2O <=> (5R)-6-Hydroxy-5-isopropenyl-2-methylhexanoate (R06391, EC 3.1.1.83). Catalysed by epsilon-lactone hydrolase: AERYTH_06295, AERYTH_15985.
* (4R,7R)-4-Isopropenyl-7-methyl-2-oxo-oxepanone => (3R)-6-Hydroxy-3-isopropenyl-heptanoate. (4R,7R)-4-Isopropenyl-7-methyl-2-oxo-oxepanone + H2O <=> (3R)-6-Hydroxy-3-isopropenyl-heptanoate (R06390, EC 3.1.1.83). Catalysed by epsilon-lactone hydrolase: AERYTH_06295, AERYTH_15985.
* Perillyl aldehyde => Perillic acid. Perillyl aldehyde + H2O + NAD+ <=> Perillic acid + NADH + H+ (R06366, EC 1.2.1.3). Catalysed by aldehyde dehydrogenase (NAD+): AERYTH_04115.
* (3S,6S)-6-Isopropenyl-3-methyl-2-oxo-oxepanone => (5S)-6-Hydroxy-5-isopropenyl-2-methylhexanoate. (3S,6S)-6-Isopropenyl-3-methyl-2-oxo-oxepanone + H2O <=> (5S)-6-Hydroxy-5-isopropenyl-2-methylhexanoate (R06393, EC 3.1.1.83). Catalysed by epsilon-lactone hydrolase: AERYTH_06295, AERYTH_15985.
* (4S,7R)-4-Isopropenyl-7-methyl-2-oxo-oxepanone => (3S)-6-Hydroxy-3-isopropenyl-heptanoate. (4S,7R)-4-Isopropenyl-7-methyl-2-oxo-oxepanone + H2O <=> (3S)-6-Hydroxy-3-isopropenyl-heptanoate (R06392, EC 3.1.1.83). Catalysed by epsilon-lactone hydrolase: AERYTH_06295, AERYTH_15985.

The pathway described above: Limonene and pinene degradation - Aeromicrobium erythreum
KEGG pathway aer00903
Class: Metabolism > Metabolism of terpenoids and polyketides
